# One carbon pool by folate - Myroides odoratus
KEGG pathway moa00670
Organism: Myroides odoratus (Prokaryotes > Bacteria > Bacteroidota > Myroides)
Derived from the reference map by orthology, which does not show that the pathway is active here.
Class: Metabolism > Metabolism of cofactors and vitamins

C1-unit interconversion, prokaryotes (module M00140, complete in this genome):
1. Tetrahydrofolate <=> 5,10-Methylenetetrahydrofolate. 5,10-Methylenetetrahydrofolate + Glycine + H2O <=> Tetrahydrofolate + L-Serine (R00945, EC 2.1.2.1). Catalysed by glycine hydroxymethyltransferase: I6I89_10555, I6I89_10710.
2. 5,10-Methylenetetrahydrofolate <=> 5,10-Methenyltetrahydrofolate. 5,10-Methylenetetrahydrofolate + NADP+ <=> 5,10-Methenyltetrahydrofolate + NADPH (R01220, EC 1.5.1.5). Catalysed by methylenetetrahydrofolate dehydrogenase (NADP+) / methenyltetrahydrofolate cyclohydrolase: I6I89_12185.
3. 5,10-Methenyltetrahydrofolate <=> 10-Formyltetrahydrofolate. 5,10-Methenyltetrahydrofolate + H2O <=> 10-Formyltetrahydrofolate + H+ (R01655, EC 3.5.4.9). Catalysed by methylenetetrahydrofolate dehydrogenase (NADP+) / methenyltetrahydrofolate cyclohydrolase: I6I89_12185.
4. 10-Formyltetrahydrofolate <=> Tetrahydrofolate. Tetrahydrofolate + Formate + ATP <=> ADP + Orthophosphate + 10-Formyltetrahydrofolate (R00943, EC 6.3.4.3). Catalysed by formate--tetrahydrofolate ligase: I6I89_12835.

Further reactions:
* Tetrahydrofolate <=> 5,10-Methylenetetrahydrofolate. [Protein]-S8-aminomethyldihydrolipoyllysine + Tetrahydrofolate <=> Dihydrolipoylprotein + 5,10-Methylenetetrahydrofolate + Ammonia (R04125, EC 2.1.2.10). Catalysed by glycine cleavage system T protein (aminomethyltransferase): gcvT (I6I89_11550).
* 5,10-Methylenetetrahydrofolate <=> Dihydrofolate. dUMP + 5,10-Methylenetetrahydrofolate <=> Dihydrofolate + dTMP (R02101, EC 2.1.1.45). Catalysed by thymidylate synthase: I6I89_13685.
* Dihydrofolate <=> Tetrahydrofolate. Tetrahydrofolate + NAD+ <=> Dihydrofolate + NADH + H+ (R00936, EC 1.5.1.3). Catalysed by dihydrofolate reductase: I6I89_13675.
* Dihydrofolate <=> Tetrahydrofolate. Tetrahydrofolate + NADP+ <=> Dihydrofolate + NADPH + H+ (R00939, EC 1.5.1.3). Catalysed by dihydrofolate reductase: I6I89_13675.
* 5,10-Methenyltetrahydrofolate => Folinic acid. Folinic acid <=> 5,10-Methenyltetrahydrofolate + H2O (R02300, EC 2.1.2.10). Catalysed by glycine cleavage system T protein (aminomethyltransferase): gcvT.
* Folinic acid => 5,10-Methenyltetrahydrofolate. ATP + Folinic acid + H+ <=> ADP + Orthophosphate + 5,10-Methenyltetrahydrofolate (R02301, EC 6.3.3.2). Catalysed by 5-formyltetrahydrofolate cyclo-ligase: I6I89_16170.
* 5,10-Methenyltetrahydrofolate => Tetrahydrofolate. 5'-Phosphoribosylglycinamide + 5,10-Methenyltetrahydrofolate + H2O <=> 5'-Phosphoribosyl-N-formylglycinamide + Tetrahydrofolate (R04326, EC 2.1.2.2). Catalysed by phosphoribosylglycinamide formyltransferase 1: I6I89_17560.
* 10-Formyltetrahydrofolate => Tetrahydrofolate. L-Methionyl-tRNA + 10-Formyltetrahydrofolate <=> Tetrahydrofolate + N-Formylmethionyl-tRNA (R03940, EC 2.1.2.9). Catalysed by methionyl-tRNA formyltransferase: I6I89_04310.
* 10-Formyltetrahydrofolate <=> Tetrahydrofolate. 10-Formyltetrahydrofolate + 5'-Phosphoribosylglycinamide <=> Tetrahydrofolate + 5'-Phosphoribosyl-N-formylglycinamide (R04325, EC 2.1.2.2). Catalysed by phosphoribosylglycinamide formyltransferase 1: I6I89_17560.
* 10-Formyltetrahydrofolate <=> Tetrahydrofolate. 10-Formyltetrahydrofolate + 1-(5'-Phosphoribosyl)-5-amino-4-imidazolecarboxamide <=> Tetrahydrofolate + 1-(5'-Phosphoribosyl)-5-formamido-4-imidazolecarboxamide (R04560, EC 2.1.2.3). Catalysed by phosphoribosylaminoimidazolecarboxamide formyltransferase / IMP cyclohydrolase: purH (I6I89_13775).
* Folate => Tetrahydrofolate. Tetrahydrofolate + 2 NAD+ <=> Folate + 2 NADH + 2 H+ (R00937, EC 1.5.1.3). Catalysed by dihydrofolate reductase: I6I89_13675.
* Folate => Tetrahydrofolate. Tetrahydrofolate + 2 NADP+ <=> Folate + 2 NADPH + 2 H+ (R00940, EC 1.5.1.3). Catalysed by dihydrofolate reductase: I6I89_13675.
* Folate <=> Dihydrofolate. Dihydrofolate + NAD+ <=> Folate + NADH + H+ (R02235, EC 1.5.1.3). Catalysed by dihydrofolate reductase: I6I89_13675.
* Folate <=> Dihydrofolate. Dihydrofolate + NADP+ <=> Folate + NADPH + H+ (R02236, EC 1.5.1.3). Catalysed by dihydrofolate reductase: I6I89_13675.

Modules complete in this genome:
* C1-unit interconversion, prokaryotes (M00140)
* Glycine cleavage system (M00621)
